Carbohydrates and related molecules in Lewinella persica DSM 23188
Subsystem of EMBL GEMs Lewinella persica DSM 23188, a genome-scale metabolic model of Lewinella persica DSM 23188. It holds 6 reactions and 4 genes.
The model file names no subsystems; reactions are grouped by the subsystem or pathway that their identifiers have in BiGG, VMH, KEGG or MetaCyc, so a group may be only a fragment of its pathway.

1. Arabinose reductase, EC 1.1.1.2, 1.1.1.21
   L-Arabinose + H+ + NADPH <-> NADP+ + L Arabinitol  (cytosol)
   Genes: WP_020569477.1

2. FORAMD, EC 3.5.1.49
   H2O + Formamide -> Formate + Ammonium  (cytosol)

3. Glyoxalate carboligase, EC 4.1.1.47
   2 Glyoxylate + H+ -> CO2 + 2 Hydroxy 3 oxopropanoate  (cytosol)
   Genes: WP_020568260.1

4. 2 hydroxy 3 oxopropionate reductase  NAD, EC 1.1.1, 1.1.1.60
   (R)-Glycerate + NAD+ <-> H+ + NADH + 2 Hydroxy 3 oxopropanoate  (cytosol)

5. Gluconokinase, EC 2.7.1.12
   ATP + D Gluconate -> 6-Phospho-D-gluconate + ADP + H+  (cytosol)
   Genes: WP_020569391.1

6. Tartrate decarboxylase, EC 4.1.1.73
   H+ + L-tartrate -> CO2 + (R)-Glycerate  (cytosol)
   Genes: WP_020571510.1